Organism: Thiomicrorhabdus indica 13-15A, genome GCF_004293625.1 (Gammaproteobacteria); 12 of 16 orthologous groups of one pathway present.

- RsmA, 16S rRNA A1518 and A1519 N6-dimethyltransferase RsmA/KsgA/DIM1 (COG0030; EC 2.1.1.182): D9T12_RS03485 (WP_130536876.1, 285 aa)
- RsmB, 16S rRNA C967 or C1407 C5-methylase, RsmB/RsmF family (COG0144; EC 2.1.1.176): D9T12_RS01130 (WP_130536450.1, 443 aa)
- RsmC, 16S rRNA G1207 or 23S rRNA G1835 methylase RsmC/RlmG (COG2813; EC 2.1.1.172;EC 2.1.1.174): D9T12_RS01205 (WP_130536462.1, 198 aa)
- RsmD, 16S rRNA G966 N2-methylase RsmD (COG0742; EC 2.1.1.171): D9T12_RS10875 (WP_130538197.1, 222 aa)
- RsmE, 16S rRNA U1498 N3-methylase RsmE (COG1385; EC 2.1.1.193): D9T12_RS02590 (WP_130536714.1, 244 aa)
- RsmG, 16S rRNA G527 N7-methylase RsmG (COG0357; EC 2.1.1.170): D9T12_RS12255 (WP_130538439.1, 212 aa)
- RmsH, 16S rRNA C1402 N4-methylase RsmH (COG0275; EC 2.1.1.199): D9T12_RS03695 (WP_130536911.1, 308 aa)
- RsmI, 16S rRNA C1402 (ribose-2'-O) methylase RsmI (COG0313; EC 2.1.1.198): D9T12_RS03660 (WP_130536906.1, 289 aa)
- RimM, 16S rRNA maturation factor RimM (COG0806): D9T12_RS03315 (WP_130536845.1, 171 aa)
- RsuA, 16S rRNA U516 or 23S rRNA U2605 pseudouridylate synthase RsuA (COG1187; EC 5.4.99.19): D9T12_RS03515 (WP_130536882.1, 241 aa), D9T12_RS04920 (WP_130537131.1, 231 aa), D9T12_RS06320 (WP_130537377.1, 313 aa), D9T12_RS09880 (WP_130538015.1, 243 aa)
- YbeY, 16S rRNA maturation RNase YbeY (COG0319): D9T12_RS09955 (WP_130538029.1, 156 aa)
- RlmE, 16S rRNA U1369 methylase RlmE/FtsJ (COG0293): D9T12_RS04635 (WP_130537082.1, 205 aa)
Not found in this genome: IMP4 (COG2136), Nop10 (COG2260), Tsr3 (COG2042), GAR1 (COG3277)

Pathway or system: 16S rRNA modification.
